# Galactose metabolism - Nocardioides coralli
KEGG pathway ncq00052
Organism: Nocardioides coralli (Prokaryotes > Bacteria > Actinomycetota > Nocardioides)
Derived from the reference map by orthology, which does not show that the pathway is active here.
Class: Metabolism > Carbohydrate metabolism

UDP-Galf biosynthesis, UDP-Glc => UDP-Galf (module M01004, complete in this genome)
(1) UDP-glucose <=> UDP-alpha-D-galactose (R00291, EC 5.1.3.2). Catalysed by UDP-glucose 4-epimerase: K6T13_01700, K6T13_11740, galE (K6T13_15100).
(2) UDP-alpha-D-galactose <=> UDP-alpha-D-galactofuranose (R00505, EC 5.4.99.9). Catalysed by UDP-galactopyranose mutase: glf (K6T13_04790).

Further reactions
* alpha-D-Galactose => alpha-D-Galactose 1-phosphate. ATP + alpha-D-Galactose <=> ADP + alpha-D-Galactose 1-phosphate (R01092, EC 2.7.1.6). Catalysed by galactokinase: galK (K6T13_00255).
* D-Tagatose 6-phosphate <=> D-Tagatose 1,6-bisphosphate. D-Tagatose 6-phosphate + ATP <=> D-Tagatose 1,6-bisphosphate + ADP (R03236, EC 2.7.1.11). Catalysed by ATP-dependent phosphofructokinase / diphosphate-dependent phosphofructokinase: K6T13_10835.
* alpha-D-Glucose <=> alpha-D-Glucose 6-phosphate. ATP + alpha-D-Glucose <=> ADP + alpha-D-Glucose 6-phosphate (R01786, EC 2.7.1.2). Catalysed by glucokinase: K6T13_10905, K6T13_10910, K6T13_14130.
* Sucrose => D-Glucose + D-Fructose. Sucrose + H2O <=> D-Fructose + D-Glucose (R00801, EC 3.2.1.20). Catalysed by alpha-glucosidase: K6T13_02425.
* D-Glucose 1-phosphate <=> UDP-glucose. UTP + D-Glucose 1-phosphate <=> Diphosphate + UDP-glucose (R00289, EC 2.7.7.9). Catalysed by UTP--glucose-1-phosphate uridylyltransferase: K6T13_02515.
* D-Glucose 1-phosphate <=> alpha-D-Glucose 6-phosphate (R00959, EC 5.4.2.2). Catalysed by phosphoglucomutase: pgm (K6T13_16160).

Modules complete in this genome
* UDP-Galf biosynthesis, UDP-Glc => UDP-Galf (M01004)
